Organism: Leptogranulimonas caecicola TOC12, genome GCF_023168405.1 (Actinomycetota); 11 of 18 orthologous groups of one pathway present.

- Pgi, Glucose-6-phosphate isomerase (COG0166; EC 5.3.1.9): OR601_RS00375 (WP_265591797.1, 565 aa)
- PfkA, 6-phosphofructokinase, ATP- or PPi-dependent (COG0205; EC 2.7.1.11;EC 2.7.1.90): OR601_RS07890 (WP_136011892.1, 411 aa), OR601_RS08205 (WP_265591681.1, 358 aa)
- RbsK, 6-phosphofructokinase, ribokinase family (COG0524; EC 2.7.1.11): OR601_RS00415 (WP_265591803.1, 321 aa), OR601_RS07810 (WP_136011907.1, 316 aa)
- Fba, Fructose bisphosphate aldolase, class II (COG0191; EC 4.1.2.13): OR601_RS06850 (WP_265591475.1, 290 aa), OR601_RS07515 (WP_136011959.1, 283 aa)
- TpiA, Triosephosphate isomerase (COG0149; EC 5.3.1.1): OR601_RS03320 (WP_136012931.1, 257 aa)
- GapA, Glyceraldehyde-3-phosphate dehydrogenase (COG0057; EC 1.2.1.12): OR601_RS03310 (WP_136012933.1, 341 aa)
- Pgk, 3-phosphoglycerate kinase (COG0126; EC 2.7.2.3): OR601_RS03315 (WP_136012932.1, 397 aa)
- GpmA, Phosphoglycerate mutase, BPG-dependent (COG0588; EC 5.4.2.11): OR601_RS06930 (WP_265592389.1, 247 aa)
- GpmI, Phosphoglycerate mutase, BPG-independent (COG0696; EC 5.4.2.12): OR601_RS03325 (WP_265592196.1, 522 aa)
- Eno, Enolase (COG0148; EC 4.2.1.11): OR601_RS06805 (WP_136012073.1, 429 aa)
- PykF, Pyruvate kinase (COG0469; EC 2.7.1.40): OR601_RS07335 (WP_265591553.1, 480 aa)
Not found in this genome: Glk (COG0837), Hxk (COG5026), OxdD (COG2140), Pfk2 (COG4809), Fba1 (COG3588), FbaB (COG1830), ApgM (COG3635)

Pathway or system: Glycolysis.
